EMBL GEMs Oceanospirillum multiglobuliferum ATCC 33336: Lipopolysaccharide Biosynthesis / Recycling
Organism: Oceanospirillum multiglobuliferum ATCC 33336
37 reactions and 23 genes.
The model file names no subsystems; reactions are grouped by the subsystem or pathway that their identifiers have in BiGG, VMH, KEGG or MetaCyc, so a group may be only a fragment of its pathway.

1. 3-deoxy -D-manno-octulosonic -acid 8-phosphate synthase, EC 2.5.1.55
   D-Arabinose 5-phosphate + H2O + Phosphoenolpyruvate → 3-Deoxy-D-manno-octulosonate 8-phosphate + Phosphate  (cytosol)
   Genes: WP_078746113.1

2. 3-deoxy-manno-octulosonate-8-phosphatase, EC 3.1.3.45
   H2O + 3-Deoxy-D-manno-octulosonate 8-phosphate → 3-Deoxy-D-manno-2-octulosonate + Phosphate  (cytosol)
   Genes: WP_078743828.1

3. 3-deoxy-manno-octulosonate cytidylyltransferase, EC 2.7.7.38
   CTP + 3-Deoxy-D-manno-2-octulosonate → CMP-3-deoxy-D-manno-octulosonate + Diphosphate  (cytosol)
   Genes: WP_078744660.1

4. 3-deoxy-D-manno-octulosonic acid transferase, EC 2.4.99.12
   CMP-3-deoxy-D-manno-octulosonate + 2,3,2'3'-Tetrakis(beta-hydroxymyristoyl)-D-glucosaminyl-1,6-beta-D-glucosamine 1,4'-bisphosphate → CMP + H+ + KDO-lipid IV(A)  (cytosol)
   Genes: WP_078744837.1

5. 3-deoxy-D-manno-octulosonic acid transferase, EC 2.4.99.13
   CMP-3-deoxy-D-manno-octulosonate + KDO-lipid IV(A) → CMP + H+ + KDO(2)-lipid IV(A)  (cytosol)
   Genes: WP_078744837.1

6. Endotoxin Synthesis (lauroyl transferase), EC 2.3.1.241
   Dodecanoyl-ACP (n-C12:0ACP) + KDO(2)-lipid IV(A) → Acyl carrier protein + KDO(2)-lipid IV(A) with laurate  (cytosol)
   Genes: WP_078746623.1

7. UDP-N-acetylglucosamine acyltransferase, EC 2.3.1.129
   (R)-3-Hydroxytetradecanoyl-[acyl-carrier protein] + UDP-N-acetyl-D-glucosamine ⇌ Acyl carrier protein + UDP-3-O-(3-hydroxytetradecanoyl)-N-acetylglucosamine  (cytosol)
   Genes: WP_078746106.1 or (WP_078745725.1 and WP_078746106.1)

8. UDP-3-O-acetylglucosamine deacetylase, EC 3.5.1.108
   H2O + UDP-3-O-(3-hydroxytetradecanoyl)-N-acetylglucosamine → Acetate + UDP-3-O-(3-hydroxytetradecanoyl)-D-glucosamine  (cytosol)
   Genes: WP_078743888.1

9. UDP-3-O-(3-hydroxymyristoyl)glucosamine acyltransferase, EC 2.3.1.191
   (R)-3-Hydroxytetradecanoyl-[acyl-carrier protein] + UDP-3-O-(3-hydroxytetradecanoyl)-D-glucosamine → Acyl carrier protein + H+ + UDP-2,3-bis(3-hydroxytetradecanoyl)glucosamine  (cytosol)
   Genes: WP_078746104.1

10. Lipid A disaccaride synthase, EC 2.4.1.182
   2,3-Bis(3-hydroxytetradecanoyl)-beta-D-glucosaminyl 1-phosphate + UDP-2,3-bis(3-hydroxytetradecanoyl)glucosamine → H+ + Lipid A Disaccharide + UDP  (cytosol)
   Genes: WP_078746107.1

11. Tetraacyldisaccharide 4'kinase, EC 2.7.1.130
   ATP + Lipid A Disaccharide → ADP + H+ + 2,3,2'3'-Tetrakis(beta-hydroxymyristoyl)-D-glucosaminyl-1,6-beta-D-glucosamine 1,4'-bisphosphate  (cytosol)
   Genes: WP_078744661.1

12. UDP-sugar hydrolase, EC 3.6.1.54
   H2O + UDP-2,3-bis(3-hydroxytetradecanoyl)glucosamine → 2 H+ + 2,3-Bis(3-hydroxytetradecanoyl)-beta-D-glucosaminyl 1-phosphate + UMP  (cytosol)
   Genes: WP_078744965.1

13. Endotoxin Synthesis (myristoyl transferase), EC 2.3.1.243
   KDO(2)-lipid IV(A) with laurate + Myristoyl-ACP (n-C14:0ACP) → Acyl carrier protein + KDO(2)-lipid (A)  (cytosol)

14. Heptosyltransferase I (LPS core synthesis), EC 2.4
   ADP-L-glycero-D-manno-heptose + KDO(2)-lipid (A) → ADP + H+ + Heptosyl-kdo2-lipidA  (cytosol)

15. Heptosyltransferase II (LPS core synthesis), EC 2
   ADP-L-glycero-D-manno-heptose + Heptosyl-kdo2-lipidA → ADP + H+ + Heptosyl-heptosyl-kdo2-lipidA  (cytosol)
   Genes: WP_078744838.1 or WP_078746370.1

16. Glucosyltransferase (LPS core synthesis) (glucosyl-(1->4Hep1)-heptosyl-(1->3)-heptosyl-(1->5)-kdo2-lipidA)
   Heptosyl-heptosyl-kdo2-lipidA + UDPglucose → H+ + UDP + Glucosyl-heptosyl-heptosyl-kdo2-lipidA  (cytosol)
   Genes: WP_078746368.1

17. Heptosyltransferase (LPS core synthesis) (heptosyl-(1->3Hep2)-glucosyl-(1->4Hep1)-heptosyl-(1->3)-heptosyl-(1->5)-kdo2-lipidA)
   ADP-L-glycero-D-manno-heptose + Glucosyl-heptosyl-heptosyl-kdo2-lipidA → ADP + H+ + Heptosyl-glucosyl-heptosyl-heptosyl-kdo2-lipidA  (cytosol)

18. Geobacter metallireucens modelified lipid A transport via ABC system (periplasm)
   ATP [cytosol] + H2O [cytosol] + Heptosyl-glucosyl-heptosyl-heptosyl-kdo2-lipidA [cytosol] → ADP [cytosol] + H+ [cytosol] + Phosphate [cytosol] + Heptosyl-glucosyl-heptosyl-heptosyl-kdo2-lipidA [periplasm]
   Genes: WP_078744978.1

19. 4-amino-4-deoxy-L-arabinotransferase (LPS lipid A modification, periplasmic face of membrane))
   Undecaprenyl phosphate-4-amino-4-deoxy-L-arabinose + Heptosyl-glucosyl-heptosyl-heptosyl-kdo2-lipidA → Undecaprenyl phosphate + 4-Amino-4-deoxy-L-arabinose modified core oligosaccharide lipid A (G. metallireducens, variant 1)  (periplasm)

20. G. metallireducens core lipid A transport via ABC system (periplasm to extracellular)
   ATP [cytosol] + H2O [cytosol] + 4-Amino-4-deoxy-L-arabinose modified core oligosaccharide lipid A (G. metallireducens, variant 1) [periplasm] → ADP [cytosol] + H+ [cytosol] + Phosphate [cytosol] + 4-Amino-4-deoxy-L-arabinose modified core oligosaccharide lipid A (G. metallireducens, variant 1) [extracellular space]

21. Undecaprenyl phosphate transport (cytoplasm to periplasm)
   Undecaprenyl phosphate [periplasm] → Undecaprenyl phosphate [cytosol]

22. Galactosyltransferase LPS O antigen biosynthesis
   Undecaprenyl phosphate + UDPgalactose → UMP + Undecaprenyl-diphosphate-galactose  (cytosol)

23. Rhamnosyl transferase LPS O antigen biosynthesis
   DTDP-L-rhamnose + Undecaprenyl-diphosphate-galactose → DTDP + H+ + Undecaprenyl-diphosphate-galactose-rhamnose  (cytosol)

24. Mannosyl transferase LPS O antigen biosynthesis
   GDP-D-mannose + Undecaprenyl-diphosphate-galactose-rhamnose → GDP + H+ + Undecaprenyl-diphosphate-galactose-rhamnose-mannose  (cytosol)

25. Abequosyl transferase LPS O antigen biosynthesis
   Undecaprenyl-diphosphate-galactose-rhamnose-mannose + CDP-abequose → CDP + H+ + Undecaprenyl diphosphate galactose-rhamnose-mannose-abequose  (cytosol)

26. Endotoxin Synthesis (palmitoleoyl ACP)
   Cis-hexadec-9-enoyl-[acyl-carrier protein] (n-C16:1) + KDO(2)-lipid IV(A) → Acyl carrier protein + KDO(2)-lipid IV(A) with palmitoleoyl  (cytosol)
   Genes: WP_078746623.1

27. Endotoxin Synthesis (myristoyl transferase)
   KDO(2)-lipid IV(A) with palmitoleoyl + Myristoyl-ACP (n-C14:0ACP) → Acyl carrier protein + Cold adapted KDO(2)-lipid (A)  (cytosol)

28. Lipid (cold) A transport via ABC system (periplasm)
   ATP [cytosol] + H2O [cytosol] + Cold adapted KDO(2)-lipid (A) [cytosol] → ADP [cytosol] + H+ [cytosol] + Phosphate [cytosol] + Cold adapted KDO(2)-lipid (A) [periplasm]
   Genes: WP_078745228.1

29. Cold lipid A transport via vector (periplasm to extracellular)
   Cold adapted KDO(2)-lipid (A) [periplasm] → Cold adapted KDO(2)-lipid (A) [extracellular space]

30. Sedoheptulose 7-phosphate isomerase, EC 5.3.1.28
   Sedoheptulose 7-phosphate → D-Glycero-D-manno-heptose 7-phosphate  (cytosol)
   Genes: WP_078743892.1 or WP_078743976.1

31. D-glycero-D-manno-heptose 7-phosphate kinase
   ATP + D-Glycero-D-manno-heptose 7-phosphate → ADP + D-Glycero-D-manno-heptose 1,7-bisphosphate + H+  (cytosol)
   Genes: WP_078746371.1

32. D-glycero-D-manno-heptose 1,7-bisphosphate phosphatase
   D-Glycero-D-manno-heptose 1,7-bisphosphate + H2O → D-Glycero-D-manno-heptose 1-phosphate + Phosphate  (cytosol)

33. D-glycero-D-manno-hepose 1-phosphate adenyltransferase, EC 2.7.7.70
   ATP + D-Glycero-D-manno-heptose 1-phosphate + H+ → ADP-D-glycero-D-manno-heptose + Diphosphate  (cytosol)
   Genes: WP_078746371.1

34. ADP-D-glycero-D-manno-heptose epimerase, EC 5.1.3.20
   ADP-D-glycero-D-manno-heptose → ADP-L-glycero-D-manno-heptose  (cytosol)
   Genes: WP_078744913.1 or WP_078746365.1

35. UDP-glucuronate C-4'' decarboxylase, EC 1.1.1.305
   NAD+ + UDP-D-glucuronate → CO2 + NADH + UDP-4-keto-pyranose  (cytosol)

36. UDP-4''-ketopentose:UDP-4-amino-4-deoxy-L-arabinose aminotransferase, EC 2.6.1.87
   L-Glutamate + UDP-4-keto-pyranose ⇌ 2-Oxoglutarate + Uridine 5''-diphospho-{beta}-4-deoxy-4-amino-L-arabinose  (cytosol)
   Genes: WP_078743905.1

37. Transport (cytoplasm to periplasm)
   Undecaprenyl phosphate-4-amino-4-deoxy-L-arabinose [cytosol] → Undecaprenyl phosphate-4-amino-4-deoxy-L-arabinose [periplasm]

Genes: WP_078744913.1, WP_078746365.1, WP_078746623.1, WP_078746368.1, WP_078744978.1, WP_078746371.1, WP_078744838.1, WP_078746370.1, WP_078744660.1, WP_078743828.1, WP_078746113.1, WP_078745228.1, WP_078746107.1, WP_078744837.1, WP_078743892.1, WP_078743976.1, WP_078744661.1, WP_078746104.1, WP_078746106.1, WP_078745725.1, WP_078743905.1, WP_078743888.1, WP_078744965.1